# Vitamin B6 metabolism - Jatropha curcas (Barbados nut)
KEGG pathway jcu00750
Organism: Jatropha curcas (Barbados nut) (Eukaryotes > Plants > Eudicots > Spurge family)
The steps and any description are KEGG's general ones. This genome's genes are matched to them by orthology.
Class: Metabolism > Metabolism of cofactors and vitamins

[Reactions]
2-Oxo-3-hydroxy-4-phosphobutanoate <=> O-Phospho-4-hydroxy-L-threonine. O-Phospho-4-hydroxy-L-threonine + 2-Oxoglutarate <=> 2-Oxo-3-hydroxy-4-phosphobutanoate + L-Glutamate (R05085, EC 2.6.1.52). Catalysed by phosphoserine aminotransferase: 105628551.
Pyridoxine phosphate => Pyridoxal phosphate. Pyridoxine phosphate + Oxygen <=> Hydrogen peroxide + Pyridoxal phosphate (R00278, EC 1.4.3.5). Catalysed by pyridoxamine 5'-phosphate oxidase: 105642823; pyridoxal 5'-phosphate synthase / NAD(P)H-hydrate epimerase: 105630673.
D-Ribose 5-phosphate + D-Glyceraldehyde 3-phosphate + L-Glutamine => Pyridoxal phosphate. D-Ribose 5-phosphate + D-Glyceraldehyde 3-phosphate + L-Glutamine <=> Pyridoxal phosphate + L-Glutamate + 3 H2O + Orthophosphate (R10089, EC 4.3.3.6). Catalysed by pyridoxal 5'-phosphate synthase pdxS subunit: 105634984, 105630332, RSR4 (105646590); pyridoxal 5'-phosphate synthase pdxT subunit: PDX2 (105628108).
O-Phospho-4-hydroxy-L-threonine => 4-Hydroxy-L-threonine. O-Phospho-4-hydroxy-L-threonine + H2O <=> 4-Hydroxy-L-threonine + Orthophosphate (R05086, EC 4.2.3.1). Catalysed by threonine synthase: 105631419, MTO2 (105637924).
Pyridoxine <=> Pyridoxal. Pyridoxine + NADP+ <=> Pyridoxal + NADPH + H+ (R01708, EC 1.1.1.65). Catalysed by pyridoxine 4-dehydrogenase: PLR1 (105634450).
Pyridoxal => Pyridoxal phosphate. ATP + Pyridoxal <=> ADP + Pyridoxal phosphate (R00174, EC 2.7.1.35). Catalysed by pyridoxine kinase: SOS4 (105650799).
Pyridoxal phosphate => Pyridoxal. Pyridoxal phosphate + H2O <=> Pyridoxal + Orthophosphate (R00173, EC 3.1.3.74). Catalysed by pyridoxal phosphate phosphatase PHOSPHO2: 105631487, 105631488, 105637781, 105638161.
Pyridoxine <=> Pyridoxal. Pyridoxine + Oxygen <=> Pyridoxal + Hydrogen peroxide (R01711, EC 1.4.3.5). Catalysed by pyridoxamine 5'-phosphate oxidase: 105642823; pyridoxal 5'-phosphate synthase / NAD(P)H-hydrate epimerase: 105630673.
Pyridoxine => Pyridoxine phosphate. ATP + Pyridoxine <=> ADP + Pyridoxine phosphate (R01909, EC 2.7.1.35). Catalysed by pyridoxine kinase: SOS4.
Pyridoxine phosphate => Pyridoxine. Pyridoxine + Orthophosphate <=> Pyridoxine phosphate + H2O (R01911, EC 3.1.3.74). Catalysed by pyridoxal phosphate phosphatase PHOSPHO2: 105631487, 105631488, 105637781, 105638161.
Pyridoxamine phosphate => Pyridoxal phosphate. Pyridoxamine phosphate + H2O + Oxygen <=> Pyridoxal phosphate + Ammonia + Hydrogen peroxide (R00277, EC 1.4.3.5). Catalysed by pyridoxamine 5'-phosphate oxidase: 105642823; pyridoxal 5'-phosphate synthase / NAD(P)H-hydrate epimerase: 105630673.
Pyridoxamine <=> Pyridoxal. Pyridoxamine + H2O + Oxygen <=> Pyridoxal + Ammonia + Hydrogen peroxide (R01710, EC 1.4.3.5). Catalysed by pyridoxamine 5'-phosphate oxidase: 105642823; pyridoxal 5'-phosphate synthase / NAD(P)H-hydrate epimerase: 105630673.
Pyridoxamine => Pyridoxamine phosphate. ATP + Pyridoxamine <=> ADP + Pyridoxamine phosphate (R02493, EC 2.7.1.35). Catalysed by pyridoxine kinase: SOS4.
Pyridoxamine phosphate => Pyridoxamine. Pyridoxamine + Orthophosphate <=> Pyridoxamine phosphate + H2O (R02494, EC 3.1.3.74). Catalysed by pyridoxal phosphate phosphatase PHOSPHO2: 105631487, 105631488, 105637781, 105638161.

[Modules complete in this genome]
Pyridoxal phosphate biosynthesis, R5P + glyceraldehyde-3P + glutamine => pyridoxal-P (M00916)
